7-cyano-7-deazaguanine biosynthesis in Cupriavidus taiwanensis LMG 19424

Class: Purine metabolism. Proteins placed by automatic annotation (unreviewed entries).

Member: 6-carboxytetrahydropterin synthase (EC 4.1.2.50). Genes: RALTA_A1614 (B3R242)
  7,8-dihydroneopterin 3'-triphosphate + H2O = 6-carboxy-5,6,7,8-tetrahydropterin + triphosphate + acetaldehyde + 2 H(+) [RHEA:27966]
Member: 7-carboxy-7-deazaguanine synthase (EC 4.3.99.3). Genes: queE (RALTA_A1615, B3R243)
  6-carboxy-5,6,7,8-tetrahydropterin + H(+) = 7-carboxy-7-carbaguanine + NH4(+) [RHEA:27974]
